# Autophagy - animal - Phaenicophaeus curvirostris (chestnut-breasted malkoha)
KEGG pathway pcur04140
Organism: Phaenicophaeus curvirostris (chestnut-breasted malkoha) (Eukaryotes > Animals > Birds > other Neoaves)
Genes are placed on KEGG's reference pathway by orthology. The organism may not use every step.
Only part of this genome's gene assignments is listed here.
Class: Cellular Processes > Transport and catabolism

Autophagy (or macroautophagy) is a cellular catabolic pathway involving in protein degradation, organelle turnover, and non-selective breakdown of cytoplasmic components, which is evolutionarily conserved among eukaryotes and exquisitely regulated. This progress initiates with production of the autophagosome, a double-membrane intracellular structure of reticular origin that engulfs cytoplasmic contents and ultimately fuses with lysosomes for cargo degradation. Autophagy is regulated in response to extra- or intracellular stress and signals such as starvation, growth factor deprivation and ER stress. Constitutive level of autophagy plays an important role in cellular homeostasis and maintains quality control of essential cellular components.

## Interactions and regulation (reference wiring, genes placed by orthology)
  Key: -> activation, -| inhibition, => induced expression, =| repressed expression, --- binding, -+- dissociation, ..> indirect effect, -/- lost interaction, ... state change.
  the complex of IGF1R + INS -> IRS1
  the complex of IGF1R + INS -> KRAS group (KRAS, NRAS, MRAS, RRAS2) (indirect effect)
  IRS1 -> PIK3CA group (PIK3CA, PIK3CB, PIK3CD, PIK3R3, PIK3R2, PIK3R1)
  PIK3CA group -> Phosphatidylinositol-3,4,5-trisphosphate (phosphorylation)
  Phosphatidylinositol-3,4,5-trisphosphate -> PDPK1
  PDPK1 -> AKT3/AKT1/138734724 [AKT] (phosphorylation)
  AKT3/AKT1/138734724 [AKT] -| the complex of TSC2 + TSC1 (phosphorylation)
  the complex of TSC2 + TSC1 -| RHEB
  RHEB -> the complex of DEPTOR/138728533 [DEPTOR] + MTOR + MLST8
  the complex of DEPTOR/138728533 [DEPTOR] + MTOR + MLST8 -> IGBP1; RPS6KB2/RPS6KB1
  the complex of DEPTOR/138728533 [DEPTOR] + MTOR + MLST8 -| ULK1/ULK2; ATG13 (phosphorylation)
  RPS6KB2/RPS6KB1 -| IRS1 (indirect effect)
  IGBP1 -> PPP2CB/PPP2CA
  PPP2CB/PPP2CA -| ULK1/ULK2 (dephosphorylation)
  ULK1/ULK2 -> ATG2B; RB1CC1; ATG13; BECN1; SMCR8 (phosphorylation)
  ULK1/ULK2 -> ATG14
  ULK1/ULK2 --- ATG101
  ATG13 -> ATG9A; ATG14; VMP1
  ATG13 --- RB1CC1; ATG101
  RB1CC1 -> ATG16L1
  VMP1 -> BECN1
  BECN1 -> NRBF2; PIK3C3
  NRBF2 -> PIK3C3
  PIK3C3 -> 1-Phosphatidyl-D-myo-inositol (phosphorylation)
  ATG14 -> NRBF2
  ATG14 --- BECN1
  ATG2B --- WIPI2 group (WIPI2, WIPI1, WDR45B, WDR45)
  WIPI2 group -> ATG16L1
  KRAS group -> PDPK1 (indirect effect)
  KRAS group -> RAF1
  RAF1 -> MAP2K1/MAP2K2 (phosphorylation)
  MAP2K1/MAP2K2 -> MAPK1 (phosphorylation)
  MAPK1 -> the complex of TSC2 + TSC1 (phosphorylation)
  PTEN -| Phosphatidylinositol-3,4,5-trisphosphate (dephosphorylation)
  DEPTOR/138728533 [DEPTOR] -| MTOR
  the complex of TBK1 + TANK -> SMCR8 (phosphorylation)
  the complex of C9orf72 + WDR41 + SMCR8 -> RAB8A
  RAB8A --- GDP
  RAB8A --- GTP
  RAB1A -> C9orf72
  C9orf72 --- ULK1/ULK2; ATG13; RB1CC1
  HIF1A -> BNIP3 (indirect effect)
  BNIP3 -| RHEB; the complex of BCL2 + BCL2L1
  the complex of BCL2 + BCL2L1 -| BECN1
  PRKCD -> MAPK10/MAPK8/MAPK9
  MAPK10/MAPK8/MAPK9 -| the complex of BCL2 + BCL2L1 (phosphorylation)
  the complex of 138726277 [RRAGA_B] + RRAGD/RRAGC -> the complex of DEPTOR/138728533 [DEPTOR] + MTOR + MLST8
  MLST8 --- MTOR
  STK11 -> PRKAA2/PRKAA1 (phosphorylation)
  PRKAA2/PRKAA1 -> the complex of TSC2 + TSC1 (phosphorylation)
  CAMKK2 -> PRKAA2/PRKAA1 (phosphorylation)
  MAP3K7 -> PRKAA2/PRKAA1 (phosphorylation)
  PRKACB -| PRKAA2/PRKAA1; ULK1/ULK2; ATG13; GABARAPL1 group (GABARAPL1, GABARAPL2, MAP1LC3B, MAP1LC3A) (phosphorylation)
  ITPR1 -| BECN1
  TRAF6 -> ULK1/ULK2 (ubiquitination)
  STX17 -> ATG14
  SUPT20H -> ATG9A
  SH3GLB1 -> UVRAG; ATG9A
  UVRAG -| ATG14 (indirect effect)
  UVRAG -> RUBCN; BECN1
  RUBCN -| PIK3C3 (indirect effect)
  ERN2/ERN1 -> MAPK10/MAPK8/MAPK9 (indirect effect)
  EIF2AK3 phosphorylates EIF2S1
  DAPK2 group (DAPK2, DAPK3, DAPK1, 138732271 [DAPK]) -> BECN1 (phosphorylation)
  HMGB1 -> BECN1
  PIK3R4 -> PIK3C3
  MTMR3/MTMR4 -| 1-Phosphatidyl-1D-myo-inositol 3-phosphate (dephosphorylation)
  1-Phosphatidyl-1D-myo-inositol 3-phosphate -> WIPI2 group; ZFYVE1
  MTMR14 -| 1-Phosphatidyl-1D-myo-inositol 3-phosphate (dephosphorylation)
  ATG7 -> GABARAPL1 group
  RAB33B -> ATG16L1
  ATG16L1 -> ATG3
  ATG16L1 -> GABARAPL1 group (indirect effect)
  ATG3 -> GABARAPL1 group
  PRKCQ -> GABARAPL1 group (indirect effect)
  ATG4C/ATG4B/ATG4A -> GABARAPL1 group
  CFLAR -| ATG3
  Phosphatidylethanolamine --- GABARAPL1 group
  GABARAPL1 group --- OPTN/TAX1BP1/WDFY3
  OPTN/TAX1BP1/WDFY3 --- UBA52 group (UBA52, RPS27A, UBC, UBB)
  STX17 --- SNAP29
  SNAP29 --- VAMP8
  YKT6 --- SNAP29
  SNAP29 --- STX7
  GABARAPL1 group --- EPG5; PLEKHM1; VPS11 group (VPS11, VPS16, VPS18, VPS33A, VPS39, VPS41); BIRC6; GORASP1/GORASP2
  EPG5 --- RAB7A/RAB7B
  GORASP1/GORASP2 --- LAMP2/LAMP1
  VPS11 group --- RAB7A/RAB7B
  PLEKHM1 --- RAB7A/RAB7B

## Genes
  PIK3C3 (138733089): phosphatidylinositol 3-kinase [K00914; EC 2.7.1.137]
  PIK3CA (138724704): phosphatidylinositol-4,5-bisphosphate 3-kinase catalytic subunit alpha/beta/delta [K00922; EC 2.7.1.153]
  PIK3CB (138724960): phosphatidylinositol-4,5-bisphosphate 3-kinase catalytic subunit alpha/beta/delta [K00922; EC 2.7.1.153]
  PIK3CD (138729995): phosphatidylinositol-4,5-bisphosphate 3-kinase catalytic subunit alpha/beta/delta [K00922; EC 2.7.1.153]
  PTEN (138723999): phosphatidylinositol-3,4,5-trisphosphate 3-phosphatase and dual-specificity protein phosphatase PTEN [K01110; EC 3.1.3.16, 3.1.3.48, 3.1.3.67]
  CTSB (138717258): cathepsin B [K01363; EC 3.4.22.1]
  138731885: cathepsin L [K01365; EC 3.4.22.15]
  CTSL (138733181): cathepsin L [K01365; EC 3.4.22.15]
  BCL2 (138718867): apoptosis regulator Bcl-2 [K02161]
  PIK3R3 (138723687): phosphoinositide-3-kinase regulatory subunit alpha/beta/delta [K02649]
  PIK3R2 (138731824): phosphoinositide-3-kinase regulatory subunit alpha/beta/delta [K02649]
  PIK3R1 (138733511): phosphoinositide-3-kinase regulatory subunit alpha/beta/delta [K02649]
  UBA52 (138731920): ubiquitin-large subunit ribosomal protein L40e [K02927]
  RPS27A (138717525): ubiquitin-small subunit ribosomal protein S27Ae [K02977]
  TRAF6 (138721210): TNF receptor-associated factor 6 [K03175; EC 2.3.2.27]
  EIF2S1 (138721272): translation initiation factor 2 subunit 1 [K03237]
  PRKACB (138723583): protein kinase A [K04345; EC 2.7.11.11]
  RAF1 (138725107): RAF proto-oncogene serine/threonine-protein kinase [K04366; EC 2.7.11.1]
  MAP2K1 (138725519): mitogen-activated protein kinase kinase 1 [K04368; EC 2.7.12.2]
  MAP2K2 (138731877): mitogen-activated protein kinase kinase 2 [K04369; EC 2.7.12.2]
  MAPK1 (138727869): mitogen-activated protein kinase 1/3 [K04371; EC 2.7.11.24]
  PPP2CB (138719733): serine/threonine-protein phosphatase 2A catalytic subunit [K04382; EC 3.1.3.16]
  PPP2CA (138727148): serine/threonine-protein phosphatase 2A catalytic subunit [K04382; EC 3.1.3.16]
  MAP3K7 (138717618): mitogen-activated protein kinase kinase kinase 7 [K04427; EC 2.7.11.25]
  MAPK10 (138719864): mitogen-activated protein kinase 8/9/10 (c-Jun N-terminal kinase) [K04440; EC 2.7.11.24]
  MAPK8 (138724348): mitogen-activated protein kinase 8/9/10 (c-Jun N-terminal kinase) [K04440; EC 2.7.11.24]
  MAPK9 (138726882): mitogen-activated protein kinase 8/9/10 (c-Jun N-terminal kinase) [K04440; EC 2.7.11.24]
  AKT3 (138718144): RAC serine/threonine-protein kinase [K04456; EC 2.7.11.1]
  AKT1 (138721626): RAC serine/threonine-protein kinase [K04456; EC 2.7.11.1]
  138734724: RAC serine/threonine-protein kinase [K04456; EC 2.7.11.1]
  INS (138720655): insulin [K04526]
  BCL2L1 (138728321): Bcl-2-like 1 (apoptosis regulator Bcl-X) [K04570]
  RPS6KB2 (138720829): ribosomal protein S6 kinase beta [K04688; EC 2.7.11.1]
  RPS6KB1 (138729503): ribosomal protein S6 kinase beta [K04688; EC 2.7.11.1]
  CFLAR (138722564): CASP8 and FADD-like apoptosis regulator [K04724]
  ITPR1 (138725273): inositol 1,4,5-triphosphate receptor type 1 [K04958]
  IGF1R (138725860): insulin-like growth factor 1 receptor [K05087; EC 2.7.10.1]
  TBK1 (138718588): TANK-binding kinase 1 [K05410; EC 2.7.11.10]
  PRKCD (138725188): novel protein kinase C delta type [K06068; EC 2.7.11.13]
  PDPK1 (138727819): 3-phosphoinositide dependent protein kinase-1 [K06276; EC 2.7.11.1]
  LAMP2 (138726160): lysosomal-associated membrane protein 1/2 [K06528]
  LAMP1 (138731812): lysosomal-associated membrane protein 1/2 [K06528]
  PRKAA2 (138723066): 5'-AMP-activated protein kinase, catalytic alpha subunit [K07198; EC 2.7.11.31]
  PRKAA1 (138733149): 5'-AMP-activated protein kinase, catalytic alpha subunit [K07198; EC 2.7.11.31]
  MTOR (138729988): serine/threonine-protein kinase mTOR [K07203; EC 2.7.11.1]
  TSC1 (138729222): tuberous sclerosis 1 [K07206]
  TSC2 (138727498): tuberous sclerosis 2 [K07207]
  RHEB (138721826): Ras homolog enriched in brain [K07208]
  STK11 (138731734): serine/threonine-protein kinase 11 [K07298; EC 2.7.11.1]
  CAMKK2 (138728126): calcium/calmodulin-dependent protein kinase kinase 2 [K07359; EC 2.7.11.17]
  KRAS (138723572): GTPase KRas [K07827]
  NRAS (138730604): GTPase NRas [K07828]
  RRAS2 (138721038): Ras-related protein R-Ras2 [K07830]
  MRAS (138722793): Ras-related protein M-Ras [K07831]
  RAB1A (138718424): Ras-related protein Rab-1A [K07874]
  RAB7A (138725364): Ras-related protein Rab-7A [K07897; EC 3.6.5.2]
  RAB7B (138730598): Ras-related protein Rab-7B [K07898]
  RAB8A (138731910): Ras-related protein Rab-8A [K07901]
  RAB33B (138719813): Ras-related protein Rab-33B [K07920]
  MLST8 (138727522): target of rapamycin complex subunit LST8 [K08266]
  HIF1A (138720511): hypoxia-inducible factor 1 alpha [K08268]
  ULK2 (138729694): serine/threonine-protein kinase ULK2 [K08269; EC 2.7.11.1]
  ATG13 (138721184): autophagy-related protein 13 [K08331]
  PIK3R4 (138722138): phosphoinositide-3-kinase, regulatory subunit 4 [K08333; EC 2.7.11.1]
  BECN1 (138731380): beclin [K08334]
  ATG7 (138725147): ubiquitin-like modifier-activating enzyme ATG7 [K08337]
  GABARAPL1 (138723788): GABA(A) receptor-associated protein [K08341]
  GABARAPL2 (138726824): GABA(A) receptor-associated protein [K08341]
  ATG4C (138723045): cysteine protease ATG4 [K08342; EC 3.4.22.-]
  ATG4B (138724876): cysteine protease ATG4 [K08342; EC 3.4.22.-]
  ATG4A (138726097): cysteine protease ATG4 [K08342; EC 3.4.22.-]
  ATG3 (138726164): ubiquitin-like-conjugating enzyme ATG3 [K08343]
  STX7 (138717904): syntaxin 7 [K08488]
  STX17 (138718761): syntaxin 17 [K08491]
  SNAP29 (138728198): synaptosomal-associated protein 29 [K08509]
  VAMP8 (138731545): vesicle-associated membrane protein 8 [K08512]
  YKT6 (138731638): synaptobrevin homolog YKT6 [K08516]
  UBC (138727897): ubiquitin B/C [K08770]
  UBB (138729656): ubiquitin B/C [K08770]
  DAPK2 (138725838): death-associated protein kinase [K08803; EC 2.7.11.1]
  DAPK3 (138731859): death-associated protein kinase [K08803; EC 2.7.11.1]
  138732271: death-associated protein kinase [K08803; EC 2.7.11.1]
  DAPK1 (138733739): death-associated protein kinase [K08803; EC 2.7.11.1]
  ERN2 (138727789): serine/threonine-protein kinase/endoribonuclease IRE1 [K08852; EC 2.7.11.1, 3.1.26.-]
  ERN1 (138728682): serine/threonine-protein kinase/endoribonuclease IRE1 [K08852; EC 2.7.11.1, 3.1.26.-]
  EIF2AK3 (138720362): eukaryotic translation initiation factor 2-alpha kinase 3 [K08860; EC 2.7.11.1]
  MAP1LC3B (138726411): microtubule-associated protein 1 light chain [K10435]
  MAP1LC3A (138728434): microtubule-associated protein 1 light chain [K10435]
  BIRC6 (138718173): baculoviral IAP repeat-containing protein 6 (apollon) [K10586; EC 2.3.2.23]
  HMGB1 (138735197): high mobility group protein B1 [K10802]
  SH3GLB1 (138723597): endophilin-B1 [K11248]
  TANK (138722721): TRAF family member-associated NF-kappa-B activator [K12650]
  BNIP3 (138723825): BCL2/adenovirus E1B 19 kDa protein-interacting protein 3 [K15464]
  IRS1 (138724962): insulin receptor substrate 1 [K16172]
  138726277: Ras-related GTP-binding protein A/B [K16185]
  RRAGD (138717650): Ras-related GTP-binding protein C/D [K16186]
  RRAGC (138730306): Ras-related GTP-binding protein C/D [K16186]
  RB1CC1 (138719120): RB1-inducible coiled-coil protein 1 [K17589]
  ZFYVE1 (138721295): zinc finger FYVE domain-containing protein 1 [K17603]
  IGBP1 (138726054): immunoglobulin-binding protein 1 [K17606]
  ATG10 (138733176): ubiquitin-like-conjugating enzyme ATG10 [K17888]
  ATG14 (138720537): beclin 1-associated autophagy-related key regulator [K17889]
  ATG16L1 (138724929): autophagy-related protein 16-1 [K17890]
  ATG2B (138721556): autophagy-related protein 2 [K17906]
  ATG9A (138722739): autophagy-related protein 9 [K17907]
  WIPI2 (138727700): autophagy-related protein 18 [K17908]
  WIPI1 (138728977): autophagy-related protein 18 [K17908]
  PRKCQ (138722134): novel protein kinase C theta type [K18052; EC 2.7.11.13]
  MTMR3 (138727992): myotubularin-related protein 3/4 [K18082; EC 3.1.3.48, 3.1.3.64, 3.1.3.95]
  MTMR4 (138729583): myotubularin-related protein 3/4 [K18082; EC 3.1.3.48, 3.1.3.64, 3.1.3.95]
  MTMR14 (138725243): myotubularin-related protein 14 [K18086; EC 3.1.3.64, 3.1.3.95]
  RUBCN (138724931): run domain Beclin-1 interacting and cysteine-rich containing protein [K19330]
  ATG101 (138732762): autophagy-related protein 101 [K19730]
  OPTN (138727403): optineurin isoform X1 [K19946]
  VPS11 (138730969): vacuolar protein sorting-associated protein 11 [K20179]
  VPS16 (138720466): vacuolar protein sorting-associated protein 16 [K20180]
  VPS18 (138721102): vacuolar protein sorting-associated protein 18 [K20181]
  VPS33A (138727949): vacuolar protein sorting-associated protein 33A [K20182]
  VPS39 (138721197): Vam6/Vps39-like protein vacuolar protein sorting-associated protein 39 [K20183]
  VPS41 (138722060): vacuolar protein sorting-associated protein 41 [K20184]
  DEPTOR (138719362): DEP domain-containing mTOR-interacting protein [K20402]
  138728533: DEP domain-containing mTOR-interacting protein [K20402]
  SUPT20H (138734486): transcription factor SPT20 homolog [K21245]
  NRBF2 (138724204): nuclear receptor-binding factor 2 [K21246]
  VMP1 (138729504): vacuole membrane protein 1 [K21248]
  UVRAG (138735344): UV radiation resistance-associated gene protein [K21249]
  TAX1BP1 (138722256): Tax1-binding protein 1 [K21347]
  ULK1 (138727906): serine/threonine-protein kinase ULK1 [K21357; EC 2.7.11.1]
  WDFY3 (138719847): WD repeat and FYVE domain-containing protein 3 [K22262]
  WDR45B (138729020): WD repeat-containing protein 45 [K22991]
  WDR45 (138734562): WD repeat-containing protein 45 [K22991]
  PLEKHM1 (138731281): pleckstrin homology domain-containing family M member 1 [K23282]
  C9orf72 (138733437): guanine nucleotide exchange protein C9orf72 [K23609]
  WDR41 (138733515): WD repeat-containing protein 41 [K23610]
  SMCR8 (138727752): guanine nucleotide exchange protein SMCR8 [K23611]
  EPG5 (138733293): ectopic P granules protein 5 [K23883]
  GORASP1 (138721808): Golgi reassembly-stacking protein [K26797]
  GORASP2 (138722672): Golgi reassembly-stacking protein [K26797]
